# Cationic antimicrobial peptide (CAMP) resistance - Enterococcus devriesei
KEGG pathway ede01503
Organism: Enterococcus devriesei (Prokaryotes > Bacteria > Bacilli > Enterococcus)
Derived from the reference map by orthology, which does not show that the pathway is active here.
Only part of this genome's gene assignments is listed here.
Class: Human Diseases > Drug resistance: antimicrobial

Cationic antimicrobial peptides (CAMPs) play an important role in host defense against microbial infection and are key components of the innate immune response. These are found among all classes of life ranging from prokaryotes to humans. In addition to the natural peptides, thousands of synthetic variants have been produced. CAMPs weaken the integrity of the bacterial inner and outer membranes and subsequently kill bacterial cells. On the other hand, bacteria have developed a number of mechanisms against CAMPs. These resistance mechanisms include decreased affinity to CAMPs by substitution of anionic cell surface constituents with cationic molecules; biosynthesis and crosslinking of cell envelope components; external trapping mechanisms that bind or neutralize the CAMPs by direct secretion of proteins, or the release of CAMPs binding molecules from the host cell surface; membrane efflux pumps; and production of peptidases.

## Interactions and regulation (reference wiring, genes placed by orthology)
dltC binds D-Alanine.

## Genes
dltA (AAEO79_10300): (GenBank) D-alanine--poly(phosphoribitol) ligase subunit DltA [K03367; EC 6.1.1.13]
dltD (AAEO79_10285): D-alanine transfer protein [K03740]
AAEO79_06410: peptidylprolyl isomerase [K03767; EC 5.2.1.8]
AAEO79_01380: trypsin-like peptidase domain-containing protein [K04771; EC 3.4.21.107]
dltC (AAEO79_10290): (GenBank) D-alanine--poly(phosphoribitol) ligase subunit DltC [K14188; EC 6.1.1.13]
mprF (AAEO79_00555): (GenBank) bifunctional lysylphosphatidylglycerol flippase/synthetase MprF [K14205; EC 2.3.2.3]
mprF (AAEO79_05150): (GenBank) bifunctional lysylphosphatidylglycerol flippase/synthetase MprF [K14205; EC 2.3.2.3]
